Organism: Solanum lycopersicum
Source: MapMan bin assignment (MapMan store resource 539)

Genes assigned to this bin (2):
- LOC101263734 (plant UBX domain-containing protein 10-like)
- LOC101268209 (plant UBX domain-containing protein 10)

MapMan bin: Protein homeostasis > ubiquitin-proteasome system > membrane-associated protein degradation > lipid droplet-associated protein degradation (LDAD) > substrate-to-CDC48 bridging factor (PUX10)
Identifier: 19.2.4.4.1
Parent bin: Protein homeostasis > ubiquitin-proteasome system > membrane-associated protein degradation > lipid droplet-associated protein degradation (LDAD)
